Target: OSTC
Organism: Homo sapiens
Evidence: text mining, prediction, high-throughput screens or automatic expansion of pathway diagrams; not curated as such by hand
Identifier: Q9NRP0
Protein name: Oligosaccharyltransferase complex subunit OSTC

Text-mined or predicted regulation:
E2F4 (Transcription factor E2F4) regulates transcription of OSTC [HTRIdb, PAZAR, DoRothEA confidence D; PMID 17531812]
Transcription factors without a cited paper, each regulates transcription of OSTC: CEBPA, CTCF, ETS1, FOS, FOXA1, GATA2, HNF4A, MITF, PRDM14, STAT1, VDR [PAZAR, DoRothEA confidence D]